Organism: Bacillus smithii 7_3_47FAA. Proteins placed by automatic annotation (unreviewed entries).

Member: glucosamine-1-phosphate N-acetyltransferase (EC 2.3.1.157); UDP-N-acetylglucosamine diphosphorylase (EC 2.7.7.23). Genes: glmU (HMPREF1015_02795, G9QGN1)
  alpha-D-glucosamine 1-phosphate + acetyl-CoA = N-acetyl-alpha-D-glucosamine 1-phosphate + CoA + H(+) [RHEA:13725]
  N-acetyl-alpha-D-glucosamine 1-phosphate + UTP + H(+) = UDP-N-acetyl-alpha-D-glucosamine + diphosphate [RHEA:13509]

Pathway: LPS lipid A biosynthesis (bacterial outer membrane biogenesis) in Bacillus smithii 7_3_47FAA.
